# Acylcarnitine 12-Methyltridecanoylcarnitine (SMP0123624, PW125080)

Organism: Homo sapiens
Category: Metabolite Pathway / Metabolic

## Reactions among these elements
1. Malonyl-CoA => Acetyl-CoA + Carbon dioxide; catalysed by Malonyl-CoA decarboxylase, mitochondrial (MLYCD)
2. Acetyl-CoA + L-Carnitine <=> L-Acetylcarnitine + Coenzyme A; catalysed by Carnitine O-acetyltransferase (CRAT)
3. L-Acetylcarnitine + L-Carnitine => Acetyl-CoA + Coenzyme A; catalysed by Carnitine O-acetyltransferase (CRAT)
4. Acetyl-CoA => Malonyl-CoA; catalysed by Acetyl-CoA carboxylase 1 (ACACA)

## Proteins
Carnitine O-palmitoyltransferase 1, liver isoform (CPT1A, P50416); Long-chain fatty acid transport protein 1 (SLC27A1, Q6PCB7); Mitochondrial carnitine/acylcarnitine carrier protein (SLC25A20, O43772); Long-chain-fatty-acid--CoA ligase 1 (ACSL1, P33121); Acetyl-CoA carboxylase 1 (ACACA, Q13085); Malonyl-CoA decarboxylase, mitochondrial (MLYCD, O95822); Carnitine O-palmitoyltransferase 2, mitochondrial (CPT2, P23786); Carnitine O-acetyltransferase (CRAT, P43155); Transporter

## Genes in the diagram
SLC22A5

## Compounds and other labels in the diagram
12-Methyltridecanoic acid; Acetyl-CoA; Adenosine monophosphate; Adenosine triphosphate; Biotin; Carbon dioxide; Coenzyme A; Fatty Acids; L-Acetylcarnitine; L-Carnitine; Magnesium; Malonyl-CoA; Manganese; Pyrophosphate

## Description
12-Methyltridecanoylcarnitine is an acylcarnitine. The general role of acylcarnitines is to transport acyl-groups, organic acids and fatty acids, from the cytoplasm into the mitochondria so that they can be broken down to produce energy. As part of this process, 12-methyltridecanoic acid is first transported into the cell via the long-chain fatty acid transport protein 1 (FATP1). Once inside the cell it undergoes a reaction to form an acyl-CoA derivative called 12-methyltridecanoyl-CoA. This reaction is facilitated by the long-chain fatty-acid CoA ligase 1 protein, which adds a CoA moiety to appropriate acyl groups. Many acyl-CoA groups will then further react with other zwitterionic compounds such as carnitine (to form acylcarnitines) and amino acids (to form acyl amides). The carnitine needed to form acylcarnitines inside the cell is transported into the cell by the organic cation/carnitine transporter 2. In forming an acylcarnitine derivative, 12-methyltridecanoyl-CoA reacts with L-carnitine to form 12-methyltridecanoylcarnitine. This reaction is catalyzed by carnitine O-palmitoyltransferase. This enzyme resides in the mitochondrial outer membrane. While this reaction takes place, the 12-methyltridecanoylcarnitine is moved into the mitochondrial intermembrane space. Following the reaction, the newly synthesized acylcarnitine is transported into the mitochondrial matrix by a mitochondrial carnitine/acylcarnitine carrier protein found in the mitochondrial inner membrane. Once in the matrix, 12-methyltridecanoylcarnitine can react with the carnitine O-palmitoyltransferase 2 enzyme found in the mitochondrial inner membrane to once again form 12-methyltridecanoyl-CoA and L-carnitine. 12-Methyltridecanoyl-CoA then enters into the mitochondrial beta-oxidation pathway to form aceytl-CoA. Acetyl-CoA can go on to enter the TCA cycle, or it can react with L-carnitine to form L-acetylcarnitine in a reaction catalyzed by Carnitine O-acetyltransferase. This reaction can occur in both directions, and L-acetylcarnitine and CoA can react to form acetyl-CoA and L-carnitine in certain circumstances. Finally, acetyl-CoA in the cytosol can be catalyzed by acetyl-CoA carboxylase 1 to form malonyl-CoA, which inhibits the action of carnitine O-palmitoyltransferase 1, thereby preventing 12-methyltridecanoylcarnitine from forming and thereby preventing it from being transported into the mitochondria.

## References
PMID 1607358, PMID 8584017, PMID 14702039, PMID 12189492, PMID 7892212